Cyanoamino acid metabolism - Arachidicoccus ginsenosidimutans
KEGG pathway arb00460
Organism: Arachidicoccus ginsenosidimutans (Prokaryotes > Bacteria > Bacteroidota > Arachidicoccus)
Derived from the reference map by orthology, which does not show that the pathway is active here.
Only part of this genome's gene assignments is listed here.
Class: Metabolism > Metabolism of other amino acids

Reactions
  L-Asparagine => L-Aspartate. L-Asparagine + H2O <=> L-Aspartate + Ammonia (R00485, EC 3.5.1.1). Catalysed by L-asparaginase: A9P82_15205.
  3-Cyano-L-alanine => gamma-Glutamyl-beta-cyanoalanine. 3-Cyano-L-alanine + L-Glutamate <=> gamma-Glutamyl-beta-cyanoalanine + H2O (R03970, EC 2.3.2.2). Catalysed by gamma-glutamyltranspeptidase / glutathione hydrolase: A9P82_05075.
  3-Aminopropiononitrile => gamma-Glutamyl-beta-aminopropiononitrile. 3-Aminopropiononitrile + L-Glutamate <=> gamma-Glutamyl-beta-aminopropiononitrile + H2O (R03971, EC 2.3.2.2). Catalysed by gamma-glutamyltranspeptidase / glutathione hydrolase: A9P82_05075.
  Dhurrin => (S)-4-Hydroxymandelonitrile. Dhurrin + H2O <=> (S)-4-Hydroxymandelonitrile + beta-D-Glucose (R10035, EC 3.2.1.21). Catalysed by beta-glucosidase: A9P82_05475, A9P82_07975, A9P82_12150, A9P82_12190, A9P82_13180, A9P82_13770, A9P82_14665.
  Glycine <=> L-Serine. 5,10-Methylenetetrahydrofolate + Glycine + H2O <=> Tetrahydrofolate + L-Serine (R00945, EC 2.1.2.1). Catalysed by glycine hydroxymethyltransferase: glyA (A9P82_07285).
  Prunasin => Mandelonitrile. Prunasin + H2O <=> Mandelonitrile + D-Glucose (R02558, EC 3.2.1.21). Catalysed by beta-glucosidase: A9P82_05475, A9P82_07975, A9P82_12150, A9P82_12190, A9P82_13180, A9P82_13770, A9P82_14665.
  Amygdalin => Prunasin. Prunasin + D-Glucose <=> Amygdalin + H2O (R02985, EC 3.2.1.21). Catalysed by beta-glucosidase: A9P82_05475, A9P82_07975, A9P82_12150, A9P82_12190, A9P82_13180, A9P82_13770, A9P82_14665.
  Lotaustralin => (2R)-2-Hydroxy-2-methylbutanenitrile. Lotaustralin + H2O <=> (2R)-2-Hydroxy-2-methylbutanenitrile + beta-D-Glucose (R10039, EC 3.2.1.21). Catalysed by beta-glucosidase: A9P82_05475, A9P82_07975, A9P82_12150, A9P82_12190, A9P82_13180, A9P82_13770, A9P82_14665.
  Linamarin => Acetone cyanohydrin. Linamarin + H2O <=> Acetone cyanohydrin + beta-D-Glucose (R10040, EC 3.2.1.21). Catalysed by beta-glucosidase: A9P82_05475, A9P82_07975, A9P82_12150, A9P82_12190, A9P82_13180, A9P82_13770, A9P82_14665.
